Organism: Blastococcus saxobsidens. Proteins placed by automatic annotation (unreviewed entries).

Other members. Genes: lspA (BKA19_1041, A0A4Q7Y3E8)

Pathway: lipoprotein biosynthesis (signal peptide cleavage) (protein modification) in Blastococcus saxobsidens.
